Pantoea.stewartii_model (LanCong07/maize): Transport, extracellular
Organism: Pantoea stewartii
7 reactions.
The model file names no subsystems; reactions are grouped by the subsystem or pathway that their identifiers have in BiGG, VMH, KEGG or MetaCyc, so a group may be only a fragment of its pathway.

- CO2 [extracellular space] <-> CO2 [cytosol]. CO2 transporter via diffusion, spontaneous (no gene).
- L-Cysteine [extracellular space] + H+ [extracellular space] -> L-Cysteine [cytosol] + H+ [cytosol]. L cysteine reversible transport via proton symport, no gene assigned.
- H2O [extracellular space] <-> H2O [cytosol]. H2O transport via diffusion, spontaneous (no gene).
- Ornithine [cytosol] + Putrescine [extracellular space] <-> Ornithine [extracellular space] + Putrescine [cytosol]. Putrescine/ornithine antiporter, no gene assigned.
Boundary reactions, extracellular space, both ways: D-Glucosamine 6-phosphate; O2.
Boundary reactions, extracellular space, leaves the system: NMN.